Vesicle trafficking > post-Golgi trafficking > clathrin coated vesicle (CCV) machinery > AP-5 cargo adaptor complex
Petunia axillaris, MapMan bin assignment (PLAZA 5.0)

Identifier: 22.3.1.6
Parent bin: Vesicle trafficking > post-Golgi trafficking > clathrin coated vesicle (CCV) machinery
Child terms with annotated genes: Vesicle trafficking > post-Golgi trafficking > clathrin coated vesicle (CCV) machinery > AP-5 cargo adaptor complex > large subunit zeta (AP5Z) (1); Vesicle trafficking > post-Golgi trafficking > clathrin coated vesicle (CCV) machinery > AP-5 cargo adaptor complex > large subunit beta (AP5B) (1); Vesicle trafficking > post-Golgi trafficking > clathrin coated vesicle (CCV) machinery > AP-5 cargo adaptor complex > medium subunit mu (AP5M) (1)

Vesicle trafficking > post-Golgi trafficking > clathrin coated vesicle (CCV) machinery > AP-5 cargo adaptor complex > large subunit zeta (AP5Z) (1):
Peaxi162Scf00387g00613

Vesicle trafficking > post-Golgi trafficking > clathrin coated vesicle (CCV) machinery > AP-5 cargo adaptor complex > large subunit beta (AP5B) (1):
Peaxi162Scf01315g00114

Vesicle trafficking > post-Golgi trafficking > clathrin coated vesicle (CCV) machinery > AP-5 cargo adaptor complex > medium subunit mu (AP5M) (1):
Peaxi162Scf00095g00610
